Pathway: Polyketide sugar unit biosynthesis - Hymenobacter sedentarius
KEGG pathway hyg00523
Organism: Hymenobacter sedentarius (Prokaryotes > Bacteria > Bacteroidota > Hymenobacter)
Genes are placed on KEGG's reference pathway by orthology. The organism may not use every step.
Class: Metabolism > Metabolism of terpenoids and polyketides

[dTDP-L-Rha biosynthesis, Glc-1P => dTDP-L-Rha (module M00793, complete in this genome)]
(1) D-Glucose 1-phosphate => dTDP-glucose. dTTP + D-Glucose 1-phosphate <=> Diphosphate + dTDP-glucose (R02328, EC 2.7.7.24). Catalysed by glucose-1-phosphate thymidylyltransferase: AUC43_05015, AUC43_05270, AUC43_05975.
(2) dTDP-glucose => dTDP-4-oxo-6-deoxy-D-glucose. dTDP-glucose <=> dTDP-4-oxo-6-deoxy-D-glucose + H2O (R06513, EC 4.2.1.46). Catalysed by dTDP-glucose 4,6-dehydratase: AUC43_05005, AUC43_19850.
(3) dTDP-4-oxo-6-deoxy-D-glucose <=> dTDP-4-dehydro-beta-L-rhamnose (R06514, EC 5.1.3.13). Catalysed by dTDP-4-dehydrorhamnose 3,5-epimerase: AUC43_02665.
(4) dTDP-4-dehydro-beta-L-rhamnose => dTDP-L-rhamnose. dTDP-L-rhamnose + NADP+ <=> dTDP-4-dehydro-beta-L-rhamnose + NADPH + H+ (R02777, EC 1.1.1.133). Catalysed by dTDP-4-dehydrorhamnose reductase: AUC43_00555, AUC43_06640.

[Modules complete in this genome]
- dTDP-L-Rha biosynthesis, Glc-1P => dTDP-L-Rha (M00793)
